MapMan bin: Lipid metabolism > lipid degradation > phospholipase activities > phospholipase A2 activities > phospholipase A2 (pPLA2-I)
Species: Schrenkiella parvula
Database: MapMan bin assignment (PLAZA 5.0)
Identifier: 5.7.2.2.2
Parent bin: Lipid metabolism > lipid degradation > phospholipase activities > phospholipase A2 activities

Genes assigned to this bin (1):
- Sp2g02690
